Polypeptide chain elongation in Corynebacterium glyciniphilum AJ 3170

Class: Protein biosynthesis. Proteins placed by automatic annotation (unreviewed entries).

Other members. Genes: efp (CGLY_08305, X5EBU5)
